A KEGG organism pathway
Organism: Desulfitobacterium metallireducens (Prokaryotes > Bacteria > Clostridia > Desulfitobacterium)
Derived from the reference map by orthology, which does not show that the pathway is active here.

## Reactions
* 2-Hydroxymuconate <=> gamma-Oxalocrotonate (R03966, EC 5.3.2.6). Catalysed by 4-oxalocrotonate tautomerase: DESME_06230.
* 3-Oxoadipyl-CoA => Succinyl-CoA + Acetyl-CoA. Succinyl-CoA + Acetyl-CoA <=> CoA + 3-Oxoadipyl-CoA (R00829, EC 2.3.1.16). Catalysed by acetyl-CoA acyltransferase: DESME_14635.
* 2-Carboxy-2,5-dihydro-5-oxofuran-2-acetate <=> 2-Oxo-2,3-dihydrofuran-5-acetate. 2-Carboxy-2,5-dihydro-5-oxofuran-2-acetate <=> 2-Oxo-2,3-dihydrofuran-5-acetate + CO2 (R03470, EC 4.1.1.44). Catalysed by 4-carboxymuconolactone decarboxylase: DESME_04860.
* 3-Hydroxypimeloyl-CoA => 3-Oxopimeloyl-CoA. 3-Hydroxypimeloyl-CoA + NAD+ <=> 3-Oxopimeloyl-CoA + NADH + H+ (R05305, EC 1.1.1.35). Catalysed by 3-hydroxyacyl-CoA dehydrogenase: DESME_14640.
* 3-Oxopimeloyl-CoA => Glutaryl-CoA. 3-Oxopimeloyl-CoA + CoA <=> Glutaryl-CoA + Acetyl-CoA (R05586, EC 2.3.1.16). Catalysed by acetyl-CoA acyltransferase: DESME_14635.
* (S)-3-Hydroxybutanoyl-CoA => Acetoacetyl-CoA. (S)-3-Hydroxybutanoyl-CoA + NADP+ <=> Acetoacetyl-CoA + NADPH + H+ (R01976, EC 1.1.1.157). Catalysed by 3-hydroxybutyryl-CoA dehydrogenase: DESME_06980, DESME_09085, DESME_11435.
* Acetoacetyl-CoA => Acetyl-CoA. 2 Acetyl-CoA <=> CoA + Acetoacetyl-CoA (R00238, EC 2.3.1.16, 2.3.1.9). Catalysed by acetyl-CoA C-acetyltransferase: DESME_07010, DESME_09075, DESME_11440, DESME_13940; acetyl-CoA acyltransferase: DESME_14635.

The pathway described above: Benzoate degradation - Desulfitobacterium metallireducens
KEGG pathway dmt00362
Class: Metabolism > Xenobiotics biodegradation and metabolism
